Pathway: Ascorbate and aldarate metabolism - Maioricimonas rarisocia
KEGG pathway mri00053
Organism: Maioricimonas rarisocia (Prokaryotes > Bacteria > Planctomycetota > Maioricimonas)
The steps and any description are KEGG's general ones. This genome's genes are matched to them by orthology.
Class: Metabolism > Carbohydrate metabolism

## UDP-GlcA/GalA biosynthesis, UDP-Glc => UDP-GlcA => UDP-GalA (module M00999, complete in this genome)
1) UDP-glucose => UDP-glucuronate. UDP-glucose + H2O + 2 NAD+ <=> UDP-glucuronate + 2 NADH + 2 H+ (R00286, EC 1.1.1.22). Catalysed by UDPglucose 6-dehydrogenase: tuaD (Mal4_13390).
2) UDP-glucuronate <=> UDP-D-galacturonate (R01385, EC 5.1.3.6). Catalysed by UDP-glucuronate 4-epimerase: Mal4_14030.

## Further reactions
L-Gulonate <=> L-Gulono-1,4-lactone. L-Gulono-1,4-lactone + H2O <=> L-Gulonate (R02933, EC 3.1.1.17). Catalysed by gluconolactonase: gnl_1 (Mal4_07090), gnl_2 (Mal4_22660), gnl_3 (Mal4_22800), gnl_4 (Mal4_28690), gnl_5 (Mal4_29870), gnl_6 (Mal4_42480).
D-Glucuronolactone <=> D-Glucarate. D-Glucuronolactone + NAD+ + 2 H2O <=> D-Glucarate + NADH + H+ (R02957, EC 1.2.1.3). Catalysed by aldehyde dehydrogenase (NAD+): feaB (Mal4_19910), puuC (Mal4_25180), alkH (Mal4_42780).
2,5-Dioxopentanoate <=> 2-Oxoglutarate. 2,5-Dioxopentanoate + NADP+ + H2O <=> 2-Oxoglutarate + NADPH + H+ (R00264, EC 1.2.1.26, 1.2.1.3). Catalysed by aldehyde dehydrogenase (NAD+): feaB, puuC, alkH; 2,5-dioxopentanoate dehydrogenase: aldH (Mal4_21550).
2-Dehydro-3-deoxy-D-xylonate <=> 2,5-Dioxopentanoate. 2-Dehydro-3-deoxy-D-xylonate <=> 2,5-Dioxopentanoate + H2O (R09186, EC 4.2.1.141). Catalysed by 2-dehydro-3-deoxy-D-arabinonate dehydratase: Mal4_55190.

## Compounds on the reference map, across all species
Pyruvate; 2-Oxoglutarate; UDP-glucose; Ascorbate; GDP-mannose; myo-Inositol; UDP-glucuronate; D-Glucuronate; D-Arabinose; D-Xylulose 5-phosphate; L-Arabinose; D-Galacturonate; 2,5-Dioxopentanoate; L-Arabinonate; D-Tagaturonate; UDP-D-galacturonate; 3-Dehydro-L-gulonate; D-Arabinono-1,4-lactone; 5-Dehydro-4-deoxy-D-glucarate; 2-Dehydro-3-deoxy-L-arabinonate; L-Gulonate; D-Glucarate; D-Arabinonate; D-Galactarate; L-Gulono-1,4-lactone; Monodehydroascorbate; L-Ribulose 5-phosphate; L-Arabinono-1,4-lactone; L-Galactono-1,4-lactone; 2-Hydroxy-3-oxopropanoate; Threonate; L-Galactose; GDP-L-galactose; D-Glucuronolactone; beta-D-Glucuronoside; 3-Dehydro-L-threonate; L-xylo-Hexulonolactone; L-Xylulose 5-phosphate; 2-Dehydro-3-deoxy-D-xylonate; 2-Dehydro-3-deoxy-D-glucarate; 1-Phospho-alpha-D-galacturonate; (4R,5S)-4,5,6-Trihydroxy-2,3-dioxohexanoate; D-Glucuronate 1-phosphate; L-Xylonate; L-Lyxonate; Dehydroascorbate; Dehydro-D-arabinono-1,4-lactone; 3-Dehydro-L-gulonate 6-phosphate; L-Gulose; L-Gulose 1-phosphate; GDP-L-gulose; beta-L-Galactose 1-phosphate; L-Galactonate; L-Ascorbate 6-phosphate; D-Galactaro-1,5-lactone; D-Galactaro-1,4-lactone; L-Galactono-1,5-lactone

## Modules complete in this genome
UDP-GlcA/GalA biosynthesis, UDP-Glc => UDP-GlcA => UDP-GalA (M00999)

## Related pathways
Citrate cycle (TCA cycle); Pentose and glucuronate interconversions; Fructose and mannose metabolism; Amino sugar and nucleotide sugar metabolism; Glyoxylate and dicarboxylate metabolism
